Organism: Tenacibaculum aiptasiae. Proteins placed by automatic annotation (unreviewed entries).

Member: molybdopterin molybdotransferase (EC 2.10.1.1). Genes: F7018_01395 (A0A7J5ASF6)
  adenylyl-molybdopterin + molybdate = Mo-molybdopterin + AMP + H(+) [RHEA:35047]
Member: cyclic pyranopterin monophosphate synthase (EC 4.6.1.17). Genes: moaC (F7018_01385, A0A7J5ASF0)
  (8S)-3',8-cyclo-7,8-dihydroguanosine 5'-triphosphate = cyclic pyranopterin phosphate + diphosphate [RHEA:49580]
Other members. Genes: F7018_01930 (A0A7J5ASP4)

Pathway: molybdopterin biosynthesis (cofactor biosynthesis) in Tenacibaculum aiptasiae.
